spermidine biosynthesis I

Organism: Kalanchoe fedtschenkoi
Source: KfedtschenkoiCyc enzyme list, placed on PMN pathways by enzyme name (computationally predicted pathway/genome database)

Identifier: BSUBPOLYAMSYN-PWY
Synonyms: arginine degradation to spermidine; spermidine biosynthesis
Pathway class: Spermidine Biosynthesis
Part of: L-methionine salvage cycle I (bacteria and plants); superpathway of polyamine biosynthesis II; superpathway of polyamine biosynthesis
Linked pathways: putrescine -> putrescine biosynthesis I -> putrescine biosynthesis III; S-adenosyl-L-methionine -> S-adenosyl-L-methionine biosynthesis
Evidence in the reference record: experimental

Summary (from the reference record of this pathway):
General Information: The polyamines (the most common of which are putrescine, spermidine and spermine) are a group of positively charged organic polycations that are involved in many biological processes, including binding to nucleic acids, stabilizing membranes, and stimulating several enzymes. In plants, polyamines have been involved in senescence and morphogenesis [PMID 11537482]. Their specific molecular functions in vivo are however not yet fully understood. putrescine and spermidine are found in all life forms, and spermine is found mostly in eukaryotes. spermidine is formed by the addition of a propylamine moiety to putrescine, catalyzed by an aminopropyltransferase termed spermidine synthase. The propylamine group is transferred from S-adenosyl 3-(methylthio)propylamine, which is produced by the action of the pyruvoyl-containing enzyme adenosylmethionine decarboxylase. The other product of the aminopropyltransferase reaction is S-methyl-5'-thioadenosine (MTA), which is recycled back to L-methionine.

Reactions in order:
1. S-adenosyl-L-methionine + H+ => S-adenosyl 3-(methylsulfanyl)propylamine + CO2 (EC 4.1.1.50; SAMDECARB-RXN)
   enzyme: S-adenosylmethionine decarboxylase, encoded by Kaladp0073s0057, Kaladp0073s0032, Kaladp0073s0047, Kaladp0073s0059, Kaladp0110s0006, Kaladp0054s0001, Kaladp0024s0173, Kaladp0058s0191
2. putrescine + S-adenosyl 3-(methylsulfanyl)propylamine => H+ + spermidine + S-methyl-5'-thioadenosine (EC 2.5.1.16; SPERMIDINESYN-RXN)
   enzyme: spermidine synthase, encoded by Kaladp0055s0322, Kaladp0034s0026, Kaladp0034s0043, Kaladp0024s0752

Genes (12): Kaladp0073s0057, Kaladp0073s0032, Kaladp0073s0047, Kaladp0073s0059, Kaladp0110s0006, Kaladp0054s0001, Kaladp0024s0173, Kaladp0058s0191, Kaladp0055s0322, Kaladp0034s0026, Kaladp0034s0043, Kaladp0024s0752
